A KEGG organism pathway
Organism: Streptomyces griseoincarnatus (Prokaryotes > Bacteria > Actinomycetota > Streptomyces)
The steps and any description are KEGG's general ones. This genome's genes are matched to them by orthology.

[Reactions]
* Cholesterol => Cholest-4-en-3-one. Cholesterol + Oxygen <=> Cholest-4-en-3-one + Hydrogen peroxide (R01459, EC 1.1.3.6). Catalysed by cholesterol oxidase: UBV09_20625.
* (2E)-3-[(3aS,4S,5R,7aS)-5-Hydroxy-7a-methyl-1-oxooctahydro-1H-inden-4-yl]prop-2-enoyl-CoA => 3-[(3aS,4S,5R,7aS)-5-Hydroxy-7a-methyl-1-oxooctahydro-1H-inden-4-yl]-3-hydroxypropanoyl-CoA. (2E)-3-[(3aS,4S,5R,7aS)-5-Hydroxy-7a-methyl-1-oxooctahydro-1H-inden-4-yl]prop-2-enoyl-CoA + H2O <=> 3-[(3aS,4S,5R,7aS)-5-Hydroxy-7a-methyl-1-oxooctahydro-1H-inden-4-yl]-3-hydroxypropanoyl-CoA (R13477, EC 4.2.1.-). Catalysed by enoyl-CoA hydratase: UBV09_06755.
* 3-[(3aS,4S,5R,7aS)-5-Hydroxy-7a-methyl-1-oxooctahydro-1H-inden-4-yl]-3-oxopropanoyl-CoA => Acetyl-CoA + (3aS,4S,5R,7aS)-5-Hydroxy-7a-methyl-1-oxooctahydro-1H-indene-4-carboxyl-CoA. 3-[(3aS,4S,5R,7aS)-5-Hydroxy-7a-methyl-1-oxooctahydro-1H-inden-4-yl]-3-oxopropanoyl-CoA + CoA <=> (3aS,4S,5R,7aS)-5-Hydroxy-7a-methyl-1-oxooctahydro-1H-indene-4-carboxyl-CoA + Acetyl-CoA (R13479, EC 2.3.1.16). Catalysed by acetyl-CoA acyltransferase: UBV09_04805, UBV09_26590.
* 9-Carboxy-6-methyl-3,7-dioxononanoyl-CoA => Acetyl-CoA + 7-Carboxy-4-methyl-5-oxoheptanoyl-CoA. 9-Carboxy-6-methyl-3,7-dioxononanoyl-CoA + CoA <=> 7-Carboxy-4-methyl-5-oxoheptanoyl-CoA + Acetyl-CoA (R13483, EC 2.3.1.16). Catalysed by acetyl-CoA acyltransferase: UBV09_04805, UBV09_26590.
* (25R)-3-Oxocholest-4-en-26-oyl-CoA <=> (25S)-3-Oxocholest-4-en-26-oyl-CoA (R13462, EC 5.1.99.4). Catalysed by alpha-methylacyl-CoA racemase: UBV09_29585.
* 3,24-Dioxocholest-4-en-26-oyl-CoA => Propanoyl-CoA + 3-Oxochol-4-en-24-oyl-CoA. 3,24-Dioxocholest-4-en-26-oyl-CoA + CoA <=> 3-Oxochol-4-en-24-oyl-CoA + Propanoyl-CoA (R13467, EC 2.3.1.16). Catalysed by acetyl-CoA acyltransferase: UBV09_04805, UBV09_26590.
* 3-Oxochol-4,22-dien-24-oyl-CoA => (22S)-Hydroxy-3-oxochol-4-en-24-oyl-CoA. 3-Oxochol-4,22-dien-24-oyl-CoA + H2O <=> (22S)-Hydroxy-3-oxochol-4-en-24-oyl-CoA (R13469). Catalysed by 3-oxochol-4,22-dien-24-oyl-CoA hydratase (S-form): UBV09_09845.
* 3,22-Dioxochol-4-en-24-oyl-CoA => Acetyl-CoA + 3-Oxopregnene-20-carboxyl-CoA. 3,22-Dioxochol-4-en-24-oyl-CoA + CoA <=> 3-Oxopregnene-20-carboxyl-CoA + Acetyl-CoA (R13471, EC 2.3.1.16). Catalysed by acetyl-CoA acyltransferase: UBV09_04805, UBV09_26590.

The pathway described above: Steroid degradation - Streptomyces griseoincarnatus
KEGG pathway sgro00984
Class: Metabolism > Xenobiotics biodegradation and metabolism
